Lipoate biosynthesis in Methylophilus TWE2

Genome GCF_001183865.1 (Betaproteobacteria); 2 of 3 orthologous groups present.

- LipA, Lipoate synthase (COG0320; EC 2.8.1.8): ACJ67_RS00535 (WP_049637449.1, 336 aa)
  [[Fe-S] cluster scaffold protein carrying a second [4Fe-4S](2+) cluster] + N(6)-octanoyl-L-lysyl-[protein] + 2 oxidized [2Fe-2S]-[ferredoxin] + 2 S-adenosyl-L-methionine + 4 H(+) = [[Fe-S] cluster scaffold protein] + N(6)-[(R)-dihydrolipoyl]-L-lysyl-[protein] + 4 Fe(3+) + 2 hydrogen sulfide + 2 5'-deoxyadenosine + 2 L-methionine + 2 reduced [2Fe-2S]-[ferredoxin]
- LipB, Lipoate-protein ligase B (COG0321; EC 2.3.1.181): ACJ67_RS00540 (WP_049637450.1, 204 aa)
  octanoyl-[ACP] + L-lysyl-[protein] = N(6)-octanoyl-L-lysyl-[protein] + holo-[ACP] + H(+)
Not found in this genome: LplA (COG0095)
